polyamine metabolism
Eucalyptus grandis, MapMan bin assignment (MapMan 3, Phytozome 201)

Identifier: 22.1005
Parent bin: polyamine metabolism

Genes assigned to this bin (1):
- spermine
